Pathway: Nucleotide excision repair - Gordonia jinghuaiqii
KEGG pathway gji03420
Organism: Gordonia jinghuaiqii (Prokaryotes > Bacteria > Actinomycetota > Gordonia)
Genes are placed on KEGG's reference pathway by orthology. The organism may not use every step.
Class: Genetic Information Processing > Replication and repair

Nucleotide excision repair (NER) is a mechanism to recognize and repair bulky DNA damage caused by compounds, environmental carcinogens, and exposure to UV-light. In humans hereditary defects in the NER pathway are linked to at least three diseases: xeroderma pigmentosum (XP), Cockayne syndrome (CS), and trichothiodystrophy (TTD). The repair of damaged DNA involves at least 30 polypeptides within two different sub-pathways of NER known as transcription-coupled repair (TCR-NER) and global genome repair (GGR-NER). TCR refers to the expedited repair of lesions located in the actively transcribed strand of genes by RNA polymerase II (RNAP II). In GGR-NER the first step of damage recognition involves XPC-hHR23B complex together with XPE complex (in prokaryotes, uvrAB complex). The following steps of GGR-NER and TCR-NER are similar.

Genes
  mfd (H1R19_07580): transcription-repair coupling factor [K03723; EC 5.6.2.4]
  uvrA (H1R19_13715): excinuclease ABC subunit UvrA [K03701]
  uvrB (H1R19_13765): excinuclease ABC subunit B [K03702]
  uvrC (H1R19_11395): excinuclease ABC subunit UvrC [K03703]
  H1R19_06565: UvrD-helicase domain-containing protein [K03657; EC 5.6.2.4]
  H1R19_16840: ATP-dependent DNA helicase UvrD2 [K03657; EC 5.6.2.4]
  H1R19_16860: UvrD-helicase domain-containing protein [K03657; EC 5.6.2.4]
  polA (H1R19_13895): DNA polymerase I [K02335; EC 2.7.7.7]
  ligA (H1R19_15775): NAD-dependent DNA ligase LigA [K01972; EC 6.5.1.2]
  H1R19_05845: DEAD/DEAH box helicase [K10843; EC 5.6.2.4]
